Organism: Methylobacillus flagellatus KT. Proteins placed by automatic annotation (unreviewed entries).

Member: UDP-glucose 4-epimerase (EC 5.1.3.2). Genes: Mfla_2007 (Q1GZR3)
  UDP-alpha-D-glucose = UDP-alpha-D-galactose [RHEA:22168]

Pathway: galactose metabolism (carbohydrate metabolism) in Methylobacillus flagellatus KT.
